Organism: Lupinus albus
Source: MapMan bin assignment (PLAZA 5.0)

Genes assigned to this bin (5):
Lalb_Chr03g0025361, Lalb_Chr02g0145671, Lalb_Chr19g0138951, Lalb_Chr06g0165771, Lalb_Chr01g0002151

MapMan bin: Photosynthesis > calvin cycle > fructose 1,6-bisphosphate aldolase
Identifier: 1.2.5
Parent bin: Photosynthesis > calvin cycle
